# Ubiquinone and other terpenoid-quinone biosynthesis - Rahnella aceris Y9602
KEGG pathway rah00130
Organism: Rahnella aceris Y9602 (Prokaryotes > Bacteria > Enterobacteria > Rahnella)
Genes are placed on KEGG's reference pathway by orthology. The organism may not use every step.
Class: Metabolism > Metabolism of cofactors and vitamins

[Menaquinone biosynthesis, chorismate (+ polyprenyl-PP) => menaquinol (module M00116, complete in this genome)]
1. Chorismate <=> Isochorismate (R01717, EC 5.4.4.2). Catalysed by menaquinone-specific isochorismate synthase: Rahaq_1276.
2. Isochorismate => 2-Succinyl-5-enolpyruvyl-6-hydroxy-3-cyclohexene-1-carboxylate. Isochorismate + 2-Oxoglutarate <=> 2-Succinyl-5-enolpyruvyl-6-hydroxy-3-cyclohexene-1-carboxylate + CO2 (R08165, EC 2.2.1.9). Catalysed by 2-succinyl-5-enolpyruvyl-6-hydroxy-3-cyclohexene-1-carboxylate synthase: Rahaq_1277.
3. 2-Succinyl-5-enolpyruvyl-6-hydroxy-3-cyclohexene-1-carboxylate => (1R,6R)-6-Hydroxy-2-succinylcyclohexa-2,4-diene-1-carboxylate. 2-Succinyl-5-enolpyruvyl-6-hydroxy-3-cyclohexene-1-carboxylate <=> (1R,6R)-6-Hydroxy-2-succinylcyclohexa-2,4-diene-1-carboxylate + Pyruvate (R08166, EC 4.2.99.20). Catalysed by 2-succinyl-6-hydroxy-2,4-cyclohexadiene-1-carboxylate synthase: Rahaq_1278.
4. (1R,6R)-6-Hydroxy-2-succinylcyclohexa-2,4-diene-1-carboxylate => 2-Succinylbenzoate. 2-Succinylbenzoate + H2O <=> (1R,6R)-6-Hydroxy-2-succinylcyclohexa-2,4-diene-1-carboxylate (R04031, EC 4.2.1.113). Catalysed by o-succinylbenzoate synthase: Rahaq_1280.
5. 2-Succinylbenzoate => 2-Succinylbenzoyl-CoA. ATP + 2-Succinylbenzoate + CoA <=> AMP + Diphosphate + 2-Succinylbenzoyl-CoA (R04030, EC 6.2.1.26). Catalysed by o-succinylbenzoate---CoA ligase: Rahaq_1281.
6. 2-Succinylbenzoyl-CoA <=> 1,4-Dihydroxy-2-naphthoyl-CoA. 2-Succinylbenzoyl-CoA <=> 1,4-Dihydroxy-2-naphthoyl-CoA + H2O (R07263, EC 4.1.3.36). Catalysed by naphthoate synthase: Rahaq_1279.
7. 1,4-Dihydroxy-2-naphthoyl-CoA => 1,4-Dihydroxy-2-naphthoate. 1,4-Dihydroxy-2-naphthoyl-CoA + H2O <=> 1,4-Dihydroxy-2-naphthoate + CoA (R07262, EC 3.1.2.28). Catalysed by 1,4-dihydroxy-2-naphthoyl-CoA hydrolase: Rahaq_2801.
8. 1,4-Dihydroxy-2-naphthoate + all-trans-Polyprenyl diphosphate => Demethylmenaquinol. all-trans-Polyprenyl diphosphate + 1,4-Dihydroxy-2-naphthoate <=> Demethylmenaquinol + Diphosphate + CO2 (R10757, EC 2.5.1.74). Catalysed by 1,4-dihydroxy-2-naphthoate polyprenyltransferase: Rahaq_4312.
9. Demethylmenaquinol => Menaquinol. Demethylmenaquinol + S-Adenosyl-L-methionine <=> Menaquinol + S-Adenosyl-L-homocysteine (R09736, EC 2.1.1.163). Catalysed by demethylmenaquinone methyltransferase / 2-methoxy-6-polyprenyl-1,4-benzoquinol methylase: Rahaq_4161.

[Ubiquinone biosynthesis, prokaryotes, chorismate (+ polyprenyl-PP) => ubiquinol (module M00117, complete in this genome)]
1. Chorismate <=> 4-Hydroxybenzoate. 4-Hydroxybenzoate + Pyruvate <=> Chorismate (R01302, EC 4.1.3.40). Catalysed by chorismate lyase: Rahaq_4098.
2. 4-Hydroxybenzoate + all-trans-Polyprenyl diphosphate => 4-Hydroxy-3-polyprenylbenzoate. all-trans-Polyprenyl diphosphate + 4-Hydroxybenzoate <=> 4-Hydroxy-3-polyprenylbenzoate + Diphosphate (R05000, EC 2.5.1.39). Catalysed by 4-hydroxybenzoate polyprenyltransferase: Rahaq_4097.
3. 4-Hydroxy-3-polyprenylbenzoate => 2-Polyprenylphenol. 2-Polyprenylphenol + CO2 <=> 4-Hydroxy-3-polyprenylbenzoate (R04985, EC 4.1.1.98). Catalysed by 4-hydroxy-3-polyprenylbenzoate decarboxylase: Rahaq_4152; flavin prenyltransferase: Rahaq_1235.
4. 2-Polyprenylphenol => 2-Polyprenyl-6-hydroxyphenol. 2-Polyprenylphenol + NADPH + H+ + Oxygen <=> 2-Polyprenyl-6-hydroxyphenol + NADP+ + H2O (R08768, EC 1.14.13.240). Catalysed by 2-polyprenylphenol 6-hydroxylase: Rahaq_3500.
5. 2-Polyprenyl-6-hydroxyphenol => 2-Polyprenyl-6-methoxyphenol. 2-Polyprenyl-6-hydroxyphenol + S-Adenosyl-L-methionine <=> 2-Polyprenyl-6-methoxyphenol + S-Adenosyl-L-homocysteine (R08769, EC 2.1.1.222). Catalysed by 2-polyprenyl-6-hydroxyphenyl methylase / 3-demethylubiquinone-9 3-methyltransferase: Rahaq_1290.
6. 2-Polyprenyl-6-methoxyphenol => 2-Methoxy-6-all-trans-polyprenyl-1,4-benzoquinol. 2-Polyprenyl-6-methoxyphenol + Oxygen <=> 2-Methoxy-6-all-trans-polyprenyl-1,4-benzoquinol + H2O (R12658, EC 1.14.13.-). Catalysed by 2-octaprenyl-6-methoxyphenol hydroxylase: Rahaq_3501.
7. 2-Methoxy-6-all-trans-polyprenyl-1,4-benzoquinol => 5-Methoxy-2-methyl-3-(all-trans-polyprenyl)benzene-1,4-diol. S-Adenosyl-L-methionine + 2-Methoxy-6-all-trans-polyprenyl-1,4-benzoquinol <=> S-Adenosyl-L-homocysteine + 5-Methoxy-2-methyl-3-(all-trans-polyprenyl)benzene-1,4-diol (R09737, EC 2.1.1.201). Catalysed by demethylmenaquinone methyltransferase / 2-methoxy-6-polyprenyl-1,4-benzoquinol methylase: Rahaq_4161.
8. 5-Methoxy-2-methyl-3-(all-trans-polyprenyl)benzene-1,4-diol => 3-Demethylubiquinol. 5-Methoxy-2-methyl-3-(all-trans-polyprenyl)benzene-1,4-diol + Reduced acceptor + Oxygen <=> 3-Demethylubiquinol + Acceptor + H2O (R12067, EC 1.14.99.60). Catalysed by 3-demethoxyubiquinol 3-hydroxylase: Rahaq_3189.
9. 3-Demethylubiquinol => Ubiquinol. S-Adenosyl-L-methionine + 3-Demethylubiquinol <=> S-Adenosyl-L-homocysteine + Ubiquinol (R12657, EC 2.1.1.64). Catalysed by 2-polyprenyl-6-hydroxyphenyl methylase / 3-demethylubiquinone-9 3-methyltransferase: Rahaq_1290.

[Ubiquinone biosynthesis, O2-independent, prokaryotes, chorismate (+ polyprenyl-PP) => ubiquinol (module M00989, complete in this genome)]
1. Chorismate <=> 4-Hydroxybenzoate. Reaction R01302 (Rahaq_4098), as in step 1 of module M00117.
2. 4-Hydroxybenzoate + all-trans-Polyprenyl diphosphate => 4-Hydroxy-3-polyprenylbenzoate. Reaction R05000 (Rahaq_4097), as in step 2 of module M00117.
3. 4-Hydroxy-3-polyprenylbenzoate => 2-Polyprenylphenol. Reaction R04985 (Rahaq_4152, Rahaq_1235), as in step 3 of module M00117.
4. 2-Polyprenylphenol => 2-Polyprenyl-6-hydroxyphenol. 2-Polyprenylphenol + Prephenate + Acceptor <=> 2-Polyprenyl-6-hydroxyphenol + Phenylpyruvate + CO2 + Reduced acceptor (R13439, EC 1.97.1.15). Catalysed by 2-(all-trans-polyprenyl)phenol 6-hydroxylase (prephenate) UbiU: Rahaq_0498; 2-(all-trans-polyprenyl)phenol 6-hydroxylase (prephenate) UbiV: Rahaq_0497.
5. 2-Polyprenyl-6-hydroxyphenol => 2-Polyprenyl-6-methoxyphenol. Reaction R08769 (Rahaq_1290), as in step 5 of module M00117.
6. 2-Polyprenyl-6-methoxyphenol => 2-Methoxy-6-all-trans-polyprenyl-1,4-benzoquinol. 2-Polyprenyl-6-methoxyphenol + Prephenate + Acceptor <=> 2-Methoxy-6-all-trans-polyprenyl-1,4-benzoquinol + Phenylpyruvate + CO2 + Reduced acceptor (R13440, EC 1.97.1.15). Catalysed by 2-(all-trans-polyprenyl)phenol 6-hydroxylase (prephenate) UbiU: Rahaq_0498; 2-(all-trans-polyprenyl)phenol 6-hydroxylase (prephenate) UbiV: Rahaq_0497.
7. 2-Methoxy-6-all-trans-polyprenyl-1,4-benzoquinol => 5-Methoxy-2-methyl-3-(all-trans-polyprenyl)benzene-1,4-diol. Reaction R09737 (Rahaq_4161), as in step 7 of module M00117.
8. 5-Methoxy-2-methyl-3-(all-trans-polyprenyl)benzene-1,4-diol => 3-Demethylubiquinol. 5-Methoxy-2-methyl-3-(all-trans-polyprenyl)benzene-1,4-diol + Prephenate + Acceptor <=> 3-Demethylubiquinol + Phenylpyruvate + CO2 + Reduced acceptor (R13441, EC 1.97.1.15). Catalysed by 2-(all-trans-polyprenyl)phenol 6-hydroxylase (prephenate) UbiU: Rahaq_0498; 2-(all-trans-polyprenyl)phenol 6-hydroxylase (prephenate) UbiV: Rahaq_0497.
9. 3-Demethylubiquinol => Ubiquinol. Reaction R12657 (Rahaq_1290), as in step 9 of module M00117.

[Further reactions]
Phylloquinone => Phylloquinol. Phylloquinone + NADH + H+ <=> Phylloquinol + NAD+ (R03816, EC 1.6.5.2). Catalysed by NAD(P)H dehydrogenase (quinone): Rahaq_1059; NAD(P)H dehydrogenase (quinone): Rahaq_1974; NAD(P)H dehydrogenase (quinone): Rahaq_4641.
Links 2-Polyprenyl-3-methyl-6-methoxy-1,4-benzoquinone and 2-Polyprenyl-3-methyl-5-hydroxy-6-methoxy-1,4-benzoquinone. 2-Polyprenyl-3-methyl-6-methoxy-1,4-benzoquinone + Reduced acceptor + Oxygen <=> 2-Polyprenyl-3-methyl-5-hydroxy-6-methoxy-1,4-benzoquinone + Acceptor + H2O (R08775, EC 1.14.13.-). Catalysed by 3-demethoxyubiquinol 3-hydroxylase: Rahaq_3189.
Menaquinone => Menaquinol. Menaquinone + H+ + NADH <=> Menaquinol + NAD+ (R02964, EC 1.6.5.2). Catalysed by NAD(P)H dehydrogenase (quinone): Rahaq_1059; NAD(P)H dehydrogenase (quinone): Rahaq_1974; NAD(P)H dehydrogenase (quinone): Rahaq_4641.
2-Polyprenyl-6-methoxyphenol + Oxygen <=> 2-Polyprenyl-6-methoxy-1,4-benzoquinone + H2O (R08773, EC 1.14.13.-). Catalysed by 2-octaprenyl-6-methoxyphenol hydroxylase: Rahaq_3501.
2-Polyprenyl-6-methoxy-1,4-benzoquinone + S-Adenosyl-L-methionine <=> 2-Polyprenyl-3-methyl-6-methoxy-1,4-benzoquinone + S-Adenosyl-L-homocysteine (R08774). Catalysed by demethylmenaquinone methyltransferase / 2-methoxy-6-polyprenyl-1,4-benzoquinol methylase: Rahaq_4161.

[Other genes on the map]
Rahaq_0499: Sterol-binding domain protein [K24843]

[Modules complete in this genome]
Menaquinone biosynthesis, chorismate (+ polyprenyl-PP) => menaquinol (M00116)
Ubiquinone biosynthesis, prokaryotes, chorismate (+ polyprenyl-PP) => ubiquinol (M00117)
Ubiquinone biosynthesis, O2-independent, prokaryotes, chorismate (+ polyprenyl-PP) => ubiquinol (M00989)
